Tetrahydrofolate biosynthesis in Flavobacterium caeni

Class: Cofactor biosynthesis. Proteins placed by automatic annotation (unreviewed entries).

Sub-pathway: 2-amino-4-hydroxy-6-hydroxymethyl-7,8-dihydropteridine diphosphate from 7,8-dihydroneopterin triphosphate
Step 3 of 4: dihydroneopterin aldolase (EC 4.1.2.25). Genes: SAMN02927903_02631 (A0A1G5JC31)
  7,8-dihydroneopterin = 6-hydroxymethyl-7,8-dihydropterin + glycolaldehyde [RHEA:10540]

Sub-pathway: 7,8-dihydrofolate from 2-amino-4-hydroxy-6-hydroxymethyl-7,8-dihydropteridine diphosphate and 4-aminobenzoate
Step 1 of 2: dihydropteroate synthase (EC 2.5.1.15). Genes: SAMN02927903_00322 (A0A1G5BBX0)
  (7,8-dihydropterin-6-yl)methyl diphosphate + 4-aminobenzoate = 7,8-dihydropteroate + diphosphate [RHEA:19949]

Sub-pathway: 5,6,7,8-tetrahydrofolate from 7,8-dihydrofolate
Step 1 of 1: dihydrofolate reductase (EC 1.5.1.3). Genes: SAMN02927903_01625 (A0A1G5GLQ2)
  (6S)-5,6,7,8-tetrahydrofolate + NADP(+) = 7,8-dihydrofolate + NADPH + H(+) [RHEA:15009]

Not placed at a step:
Other members. Genes: SAMN02927903_02164 (A0A1G5I8N2)
